# Propanoate metabolism - Cardiobacterium hominis
KEGG pathway chj00640
Organism: Cardiobacterium hominis (Prokaryotes > Bacteria > other Gammaproteobacteria > Cardiobacterium)
Derived from the reference map by orthology, which does not show that the pathway is active here.
Only part of this genome's gene assignments is listed here.
Class: Metabolism > Carbohydrate metabolism

[Reactions]
  Propanoyl phosphate <=> Propanoyl-CoA. Propanoyl-CoA + Orthophosphate <=> Propanoyl phosphate + CoA (R00921, EC 2.3.1.8). Catalysed by phosphate acetyltransferase: pta (NCTC10426_00263).
  2-Oxobutanoate <=> Propanoyl-CoA. 2-Oxobutanoate + CoA <=> Propanoyl-CoA + Formate (R06987, EC 2.3.1.54). Catalysed by formate C-acetyltransferase: pflB (NCTC10426_00227).
  Propanoate <=> Propanoyl phosphate. ATP + Propanoate <=> ADP + Propanoyl phosphate (R01353, EC 2.7.2.1). Catalysed by acetate kinase: ackA (NCTC10426_00264).
  Acetyl-CoA => Malonyl-CoA. ATP + Acetyl-CoA + HCO3- <=> ADP + Orthophosphate + Malonyl-CoA (R00742, EC 6.4.1.2). Catalysed by acetyl-CoA carboxylase, biotin carboxylase subunit: accC (NCTC10426_01438); acetyl-CoA carboxylase carboxyl transferase subunit alpha: accA (NCTC10426_00942); acetyl-CoA carboxylase carboxyl transferase subunit beta: accD (NCTC10426_00164); acetyl-CoA carboxylase biotin carboxyl carrier protein: accB (NCTC10426_01439).
  Succinate <=> Succinyl-CoA. ATP + Succinate + CoA <=> ADP + Orthophosphate + Succinyl-CoA (R00405, EC 6.2.1.5). Catalysed by succinyl-CoA synthetase alpha subunit: sucD (NCTC10426_00138); succinyl-CoA synthetase beta subunit: sucC (NCTC10426_00137).
  2-Hydroxybutanoic acid <=> 2-Oxobutanoate. 2-Hydroxybutanoic acid + NAD+ <=> 2-Oxobutanoate + NADH + H+ (R01000, EC 1.1.1.27). Catalysed by L-lactate dehydrogenase: ldh (NCTC10426_01424).
